A KEGG organism pathway
Organism: Thermococcus peptonophilus (Prokaryotes > Archaea > Methanobacteriota > Thermococcus)
Derived from the reference map by orthology, which does not show that the pathway is active here.
Only part of this genome's gene assignments is listed here.

Genes:
- A0127_08095: hypothetical protein [K02316; EC 2.7.7.101]
- A0127_05695: hypothetical protein [K03657; EC 5.6.2.4]
- A0127_04830: DNA ligase [K10747; EC 6.5.1.1, 6.5.1.6, 6.5.1.7]

The pathway described above: Homologous recombination - Thermococcus peptonophilus
KEGG pathway tpep03440
Class: Genetic Information Processing > Replication and repair
